Organism: Psychrobacillus insolitus. Proteins placed by automatic annotation (unreviewed entries).

Sub-pathway: sn-glycerol 3-phosphate from glycerol
Step 1 of 1: glycerol kinase (EC 2.7.1.30). Genes: glpK (C7437_101904, A0A2W7MKD5)
  glycerol + ATP = sn-glycerol 3-phosphate + ADP + H(+) [RHEA:21644]

Sub-pathway: glycerone phosphate from sn-glycerol 3-phosphate (anaerobic route)
Step 1 of 1: glycerol-3-phosphate dehydrogenase (EC 1.1.5.3). Genes: C7437_101903 (A0A2W7MVD4)
  a quinone + sn-glycerol 3-phosphate = dihydroxyacetone phosphate + a quinol [RHEA:18977]

Pathway: glycerol degradation via glycerol kinase pathway (polyol metabolism) in Psychrobacillus insolitus.
